UDP-alpha-D-glucuronate biosynthesis in Desulfofundulus thermobenzoicus

Class: Nucleotide-sugar biosynthesis. Proteins placed by automatic annotation (unreviewed entries).

Sub-pathway: UDP-alpha-D-glucuronate from UDP-alpha-D-glucose
Step 1 of 1: UDP-glucose 6-dehydrogenase (EC 1.1.1.22). Genes: GFC01_06890 (A0A6N7IPN1)
  UDP-alpha-D-glucose + 2 NAD(+) + H2O = UDP-alpha-D-glucuronate + 2 NADH + 3 H(+) [RHEA:23596]
